Pyruvate metabolism in Legionella quinlivanii CDC 1442 AUS E
Subsystem of EMBL GEMs Legionella quinlivanii CDC 1442 AUS E, a genome-scale metabolic model of Legionella quinlivanii CDC 1442 AUS E. It holds 8 reactions and 10 genes.
The model file names no subsystems; reactions are grouped by the subsystem or pathway that their identifiers have in BiGG, VMH, KEGG or MetaCyc, so a group may be only a fragment of its pathway.

1. Acetate kinase (ACKr), EC 2.7.2.15
   Acetate + ATP <=> Acetyl phosphate + ADP  (cytosol)
   Genes: WP_058506389.1 or WP_058508199.1 or WP_065236174.1

2. Phosphotransacetylase (PTAr), EC 2.3.1.8
   Acetyl-CoA + Phosphate <=> Acetyl phosphate + CoA  (cytosol)
   Genes: WP_058506388.1 or WP_058508346.1

3. Acetyl-CoA synthetase (ACS), EC 6.2.1.1
   Acetate + ATP + CoA => Acetyl-CoA + AMP + Diphosphate  (cytosol)
   Genes: WP_058507543.1 or WP_058509052.1

4. Lactate racemase (LacR), EC 5.1.2.1
   L-Lactate <=> D-Lactate  (cytosol)

5. D-Lactaldehyde NAD+ oxidoreductase (glutathione-formylating) (LALDO)
   Reduced glutathione + D-Lactaldehyde + NAD+ <=> H+ + (R)-S-Lactoylglutathione + NADH  (cytosol)
   Genes: WP_058508820.1

6. Oxaloacetate decarboxylase (OAADC), EC 4.1.1.3
   H+ + Oxaloacetate => CO2 + Pyruvate  (cytosol)
   Genes: WP_058507405.1

7. Alcohol dehydrogenase  reverse rxn  acetaldehyde   ethanol (ALCD2ir), EC 1.1.1.71
   Acetaldehyde + H+ + NADH => Ethanol + NAD+  (cytosol)
   Genes: WP_058506650.1

8. Alcohol dehydrogenase (ethanol) (ALCD2x), EC 1.1.1.71
   Ethanol + NAD+ <=> Acetaldehyde + H+ + NADH  (cytosol)
   Genes: WP_058506650.1